Heme A biosynthesis in Palleronia abyssalis

Class: Porphyrin-containing compound metabolism. Proteins placed by automatic annotation (unreviewed entries).

Sub-pathway: heme A from heme O
Step 1 of 1: heme a synthase (EC 1.17.99.9). Genes: ctaA (PAA8504_00026, A0A2R8BQ60)
  Fe(II)-heme o + 2 A + H2O = Fe(II)-heme a + 2 AH2 [RHEA:63388]
